Pathway: Pentose and glucuronate interconversions - Sinorhizobium meliloti GR4
KEGG pathway smeg00040
Organism: Sinorhizobium meliloti GR4 (Prokaryotes > Bacteria > Alphaproteobacteria > Sinorhizobium)
Projected from a reference pathway through KEGG orthologs, so not all of it need apply to this organism.
Class: Metabolism > Carbohydrate metabolism

## Glucuronate degradation, glucuronate => pyruvate + glyceraldehyde-3P (module M00061, complete in this genome)
Step 1: D-Glucuronate <=> D-Fructuronate (R01482, EC 5.3.1.12). Catalysed by glucuronate isomerase: C770_GR4pD0651.
Step 2: D-Fructuronate <=> D-Mannonate. D-Mannonate + NAD+ <=> D-Fructuronate + NADH + H+ (R02454, EC 1.1.1.57). Catalysed by fructuronate reductase: C770_GR4pD0175.
Step 3: D-Mannonate <=> 2-Dehydro-3-deoxy-D-gluconate. D-Mannonate <=> 2-Dehydro-3-deoxy-D-gluconate + H2O (R05606, EC 4.2.1.8). Catalysed by mannonate dehydratase: C770_GR4pD1169.
Step 4: 2-Dehydro-3-deoxy-D-gluconate <=> 2-Dehydro-3-deoxy-6-phospho-D-gluconate. ATP + 2-Dehydro-3-deoxy-D-gluconate <=> ADP + 2-Dehydro-3-deoxy-6-phospho-D-gluconate (R01541, EC 2.7.1.45). Catalysed by 2-dehydro-3-deoxygluconokinase: C770_GR4Chr2510.
Step 5: 2-Dehydro-3-deoxy-6-phospho-D-gluconate <=> Pyruvate + D-Glyceraldehyde 3-phosphate. 2-Dehydro-3-deoxy-6-phospho-D-gluconate <=> D-Glyceraldehyde 3-phosphate + Pyruvate (R05605, EC 4.1.2.14). Catalysed by 2-dehydro-3-deoxyphosphogluconate aldolase / (4S)-4-hydroxy-2-oxoglutarate aldolase: C770_GR4Chr2656, C770_GR4Chr3012.

## Further reactions
UDP-glucose <=> UDP-glucuronate. UDP-glucose + H2O + 2 NAD+ <=> UDP-glucuronate + 2 NADH + 2 H+ (R00286, EC 1.1.1.22). Catalysed by UDPglucose 6-dehydrogenase: C770_GR4Chr1090.
Xylitol <=> D-Xylulose. Xylitol + NAD+ <=> D-Xylulose + NADH + H+ (R01896, EC 1.1.1.14, 1.1.1.9). Catalysed by L-iditol 2-dehydrogenase: C770_GR4pD0444; D-xylulose reductase: C770_GR4Chr2627.
D-Xylulose <=> D-Xylulose 5-phosphate. ATP + D-Xylulose <=> ADP + D-Xylulose 5-phosphate (R01639, EC 2.7.1.17). Catalysed by xylulokinase: C770_GR4Chr2662, C770_GR4Chr2663, C770_GR4Chr2670, C770_GR4Chr3023.
D-Glucose 1-phosphate => UDP-glucose. UTP + D-Glucose 1-phosphate <=> Diphosphate + UDP-glucose (R00289, EC 2.7.7.9). Catalysed by UTP--glucose-1-phosphate uridylyltransferase: C770_GR4Chr2934, C770_GR4pD0502.
D-Galacturonate <=> D-Tagaturonate (R01983, EC 5.3.1.12). Catalysed by glucuronate isomerase: C770_GR4pD0651.
3-Dehydro-L-gulonate => 3-Dehydro-L-gulonate 6-phosphate. 3-Dehydro-L-gulonate + ATP <=> 3-Dehydro-L-gulonate 6-phosphate + ADP (R07127, EC 2.7.1.53). Catalysed by L-xylulokinase: C770_GR4pD1120.
L-Xylulose <=> L-Xylulose 5-phosphate. ATP + L-Xylulose <=> ADP + L-Xylulose 5-phosphate (R01901, EC 2.7.1.53). Catalysed by L-xylulokinase: C770_GR4pD1120.
L-Xylulose <=> L-Lyxose (R01906, EC 5.3.1.-). Catalysed by L-rhamnose isomerase / sugar isomerase: C770_GR4Chr0615.
D-Xylonate <=> 2-Dehydro-3-deoxy-D-xylonate. D-Xylonate <=> 2-Dehydro-3-deoxy-D-xylonate + H2O (R02429, EC 4.2.1.82). Catalysed by xylonate dehydratase: C770_GR4pC1305.
2,5-Dioxopentanoate => 2-Oxoglutarate. 2,5-Dioxopentanoate + NADP+ + H2O <=> 2-Oxoglutarate + NADPH + H+ (R00264, EC 1.2.1.26). Catalysed by 2,5-dioxopentanoate dehydrogenase: C770_GR4pD1335.
2,5-Dioxopentanoate => 2-Oxoglutarate. 2,5-Dioxopentanoate + NAD+ + H2O <=> 2-Oxoglutarate + NADH + H+ (R11768, EC 1.2.1.-). Catalysed by alpha-ketoglutaric semialdehyde dehydrogenase: C770_GR4pD0406.
D-Xylose <=> D-Xylulose (R01432, EC 5.3.1.5). Catalysed by xylose isomerase: C770_GR4Chr3022, C770_GR4pA034.
Pectate => 4-(4-Deoxy-alpha-D-gluc-4-enuronosyl)-D-galacturonate. Pectate <=> 4-(4-Deoxy-alpha-D-gluc-4-enuronosyl)-D-galacturonate + Pectate (R02361, EC 4.2.2.2). Catalysed by pectate lyase: C770_GR4pD0836.
5-Dehydro-4-deoxy-D-glucuronate <=> (4S)-4,6-Dihydroxy-2,5-dioxohexanoate (R04383, EC 5.3.1.17). Catalysed by 4-deoxy-L-threo-5-hexosulose-uronate ketol-isomerase: C770_GR4pC1318, C770_GR4pD0656.
4-Deoxy-L-threo-hex-4-enopyranuronate <=> 5-Dehydro-4-deoxy-D-glucuronate (R13196, EC 4.2.99.25). Catalysed by unsaturated pyranuronate lyase: C770_GR4pD0658.
2-Dehydro-3-deoxy-D-gluconate <=> (4S)-4,6-Dihydroxy-2,5-dioxohexanoate. 2-Dehydro-3-deoxy-D-gluconate + NAD+ <=> (4S)-4,6-Dihydroxy-2,5-dioxohexanoate + NADH + H+ (R01542, EC 1.1.1.127). Catalysed by 2-dehydro-3-deoxy-D-gluconate 5-dehydrogenase: C770_GR4pD0657.
D-Ribulose 5-phosphate <=> D-Xylulose 5-phosphate (R01529, EC 5.1.3.1). Catalysed by ribulose-phosphate 3-epimerase: C770_GR4Chr1807, C770_GR4pD1400.
D-Ribulose <=> D-Ribulose 5-phosphate. ATP + D-Ribulose <=> ADP + D-Ribulose 5-phosphate (R01526, EC 2.7.1.47). Catalysed by D-ribulokinase: C770_GR4Chr2540; D-ribulokinase: C770_GR4Chr2288.
D-Ribulose 1-phosphate <=> Glycerone phosphate + Glycolaldehyde (R12696, EC 4.1.2.17). Catalysed by L-fuculose-phosphate aldolase: C770_GR4Chr2291, C770_GR4pD1132.
L-Arabinose <=> L-Ribulose (R01761, EC 5.3.1.4). Catalysed by L-arabinose isomerase: C770_GR4pD0366.

## Compounds on the reference map, across all species
Pyruvate; 2-Oxoglutarate; UDP-glucose; D-Glucose 1-phosphate; Glycerone phosphate; Glycerol; UDP-glucuronate; D-Xylose; D-Glucuronate; D-Ribulose 5-phosphate; 2-Dehydro-3-deoxy-D-gluconate; D-Arabinose; D-Xylulose 5-phosphate; L-Arabinose; Glycolaldehyde; D-Ribulose; D-Xylulose; L-Xylulose; D-Galacturonate; Xylitol; 2,5-Dioxopentanoate; Pectate; Ribitol; D-Lyxose; D-Xylonate; L-Ribulose; D-Mannonate; L-Arabitol; D-Tagaturonate; 3-Dehydro-L-gulonate; Pectin; CDP-ribitol; L-Gulonate; D-Altronate; D-Fructuronate; D-Ribitol 5-phosphate; L-Ribulose 5-phosphate; L-Lyxose; D-Arabitol; D-Xylonolactone; Digalacturonate; L-Glyceraldehyde; D-Xylono-1,4-lactone; beta-D-Glucuronoside; L-Xylulose 5-phosphate; 2-Dehydro-3-deoxy-D-xylonate; 5-Dehydro-4-deoxy-D-glucuronate; (4S)-4,6-Dihydroxy-2,5-dioxohexanoate; (4R,5S)-4,5,6-Trihydroxy-2,3-dioxohexanoate; D-Glucuronate 1-phosphate; L-Xylonate; L-Lyxonate; 4-(4-Deoxy-alpha-D-gluc-4-enuronosyl)-D-galacturonate; L-Xylulose 1-phosphate; 3-Dehydro-L-gulonate 6-phosphate; L-Galactonate; 2-Dehydro-3-deoxy-L-galactonate; D-Ribulose 1-phosphate; 4-Deoxy-L-threo-hex-4-enopyranuronate

## Modules complete in this genome
Glucuronate degradation, glucuronate => pyruvate + glyceraldehyde-3P (M00061)

## Related pathways
Glycolysis / Gluconeogenesis; Citrate cycle (TCA cycle); Pentose phosphate pathway; Galactose metabolism; Ascorbate and aldarate metabolism; Amino sugar and nucleotide sugar metabolism; Glycerolipid metabolism; Inositol phosphate metabolism; Riboflavin metabolism
